AGORA2 Campylobacter jejuni NCTC11351: Fatty acid synthesis
Organism: Campylobacter jejuni NCTC11351
99 reactions and 6 genes.

- 2-methylpropionyl-ACP,isobutyryl-ACP + H+ + Malonyl-[acyl-carrier protein] -> 4-methyl-3-oxo-pentanoyl-ACP + acyl carrier protein + CO2 in the cytosol. 2-methylpropionyl-ACPmalonyl-[acyl-carrier-protein] C-acyltransferase (decarboxylating) (EC 2.3.1.41), encoded by Campylobacter_jejuni_NCTC11351__.RAST.CDS.446 and (Campylobacter_jejuni_NCTC11351__.RAST.CDS.1411 or Campylobacter_jejuni_NCTC11351__.RAST.CDS.332).
- 4-methyl-3-oxo-pentanoyl-ACP + H+ + NADPH <-> 4-methyl-3-hydroxy-pentanoyl-ACP + NADP+ in the cytosol. 4-methyl-3-oxo-pentanoyl-ACPNADP+ oxidoreductase (EC 1.1.1.100), encoded by Campylobacter_jejuni_NCTC11351__.RAST.CDS.790 or Campylobacter_jejuni_NCTC11351__.RAST.CDS.439.
- acyl carrier protein + ATP + laurate -> AMP + Dodecanoyl-ACP (n-C12:0ACP) + Diphosphate in the cytosol. acyl-[acyl-carrier-protein] synthetase  (n-C12:0) (EC 6.2.1.20), no gene assigned.
- Dodecanoyl-ACP (n-C12:0ACP) + H+ + Malonyl-[acyl-carrier protein] -> 3-Oxotetradecanoyl-[acyl-carrier protein] + acyl carrier protein + CO2 in the cytosol. 3-oxoacyl-[acyl-carrier-protein] synthase (n-C14:0) (EC 2.3.1.41), encoded by (Campylobacter_jejuni_NCTC11351__.RAST.CDS.332 or Campylobacter_jejuni_NCTC11351__.RAST.CDS.1411) and Campylobacter_jejuni_NCTC11351__.RAST.CDS.446.
- 3-Oxotetradecanoyl-[acyl-carrier protein] + H+ + NADPH <-> (R)-3-Hydroxytetradecanoyl-[acyl-carrier protein] + NADP+ in the cytosol. 3-oxoacyl-[acyl-carrier-protein] reductase (n-C14:0) (EC 1.1.1.100), encoded by Campylobacter_jejuni_NCTC11351__.RAST.CDS.439 or Campylobacter_jejuni_NCTC11351__.RAST.CDS.790.
- (R)-3-Hydroxytetradecanoyl-[acyl-carrier protein] -> H2O + trans-Tetradec-2-enoyl-[acyl-carrier protein] in the cytosol. 3-hydroxyacyl-[acyl-carrier-protein] dehydratase (n-C14:0) (EC 4.2.1.59), no gene assigned.
- H+ + NADH + trans-Tetradec-2-enoyl-[acyl-carrier protein] -> Myristoyl-ACP (n-C14:0ACP) + NAD+ in the cytosol. enoyl-[acyl-carrier-protein] reductase (NADH) (n-C14:0) (EC 1.3.1.9), encoded by Campylobacter_jejuni_NCTC11351__.RAST.CDS.1513.
- H+ + Malonyl-[acyl-carrier protein] + Myristoyl-ACP (n-C14:0ACP) -> 3-Oxohexadecanoyl-[acyl-carrier protein] + acyl carrier protein + CO2 in the cytosol. 3-oxoacyl-[acyl-carrier-protein] synthase (n-C16:0) (EC 2.3.1.41), encoded by Campylobacter_jejuni_NCTC11351__.RAST.CDS.446 and (Campylobacter_jejuni_NCTC11351__.RAST.CDS.332 or Campylobacter_jejuni_NCTC11351__.RAST.CDS.1411).
- 3-Oxohexadecanoyl-[acyl-carrier protein] + H+ + NADPH <-> R-3-hydroxypalmitoyl-[acyl-carrier protein] + NADP+ in the cytosol. 3-oxoacyl-[acyl-carrier-protein] reductase (n-C16:0) (EC 1.1.1.100), encoded by Campylobacter_jejuni_NCTC11351__.RAST.CDS.439 or Campylobacter_jejuni_NCTC11351__.RAST.CDS.790.
- 3-methylbutanoyl-ACP,isovaleryl-ACP + H+ + Malonyl-[acyl-carrier protein] -> 5-methyl-3-oxo-hexanoyl-ACP + acyl carrier protein + CO2 in the cytosol. 3-methylbutanoyl-ACPmalonyl-[acyl-carrier-protein] C-acyltransferase (decarboxylating) (EC 2.3.1.41), encoded by Campylobacter_jejuni_NCTC11351__.RAST.CDS.446 and (Campylobacter_jejuni_NCTC11351__.RAST.CDS.1411 or Campylobacter_jejuni_NCTC11351__.RAST.CDS.332).
- 5-methyl-3-oxo-hexanoyl-ACP + H+ + NADPH <-> 5-methyl-3-hydroxy-hexanoyl-ACP + NADP+ in the cytosol. 5-methyl-3-oxo-hexanoyl-ACPNADP+ oxidoreductase (EC 1.1.1.100), encoded by Campylobacter_jejuni_NCTC11351__.RAST.CDS.790 or Campylobacter_jejuni_NCTC11351__.RAST.CDS.439.
- 5-methyl-3-hydroxy-hexanoyl-ACP -> 5-methyl-trans-hex-2-enoyl-ACP + H2O in the cytosol. 5-methyl-3-hydroxy-hexanoyl-ACP hydro-lyase (EC 4.2.1.59), no gene assigned.
- 5-methyl-trans-hex-2-enoyl-ACP + H+ + NADH -> 5-methyl-hexanoyl-ACP + NAD+ in the cytosol. 5-methyl-trans-hex-2-enoyl-ACPNAD+ oxidoreductase (A-specific) (EC 1.3.1.9), encoded by Campylobacter_jejuni_NCTC11351__.RAST.CDS.1513.
- 5-methyl-hexanoyl-ACP + H+ + Malonyl-[acyl-carrier protein] -> 7-methyl-3-oxo-octanoyl-ACP + acyl carrier protein + CO2 in the cytosol. 5-methyl-hexanoyl-ACPmalonyl-[acyl-carrier-protein] C-acyltransferase (decarboxylating) (EC 2.3.1.41), encoded by (Campylobacter_jejuni_NCTC11351__.RAST.CDS.332 or Campylobacter_jejuni_NCTC11351__.RAST.CDS.1411) and Campylobacter_jejuni_NCTC11351__.RAST.CDS.446.
- 7-methyl-3-oxo-octanoyl-ACP + H+ + NADPH <-> 7-methyl-3-hydroxy-octanoyl-ACP + NADP+ in the cytosol. 7-methyl-3-oxo-octanoyl-ACPNADP+ oxidoreductase (EC 1.1.1.100), encoded by Campylobacter_jejuni_NCTC11351__.RAST.CDS.790 or Campylobacter_jejuni_NCTC11351__.RAST.CDS.439.
- 7-methyl-3-hydroxy-octanoyl-ACP -> 7-methyl-trans-oct-2-enoyl-ACP + H2O in the cytosol. 7-methyl-3-hydroxy-octanoyl-ACP hydro-lyase (EC 4.2.1.59), no gene assigned.
- 7-methyl-trans-oct-2-enoyl-ACP + H+ + NADH -> 7-methyl-octanoyl-ACP + NAD+ in the cytosol. 7-methyl-trans-oct-2-enoyl-ACPNAD+ oxidoreductase (A-specific) (EC 1.3.1.9), encoded by Campylobacter_jejuni_NCTC11351__.RAST.CDS.1513.
- 7-methyl-octanoyl-ACP + H+ + Malonyl-[acyl-carrier protein] -> 9-methyl-3-oxo-decanoyl-ACP + acyl carrier protein + CO2 in the cytosol. 7-methyl-octanoyl-ACPmalonyl-[acyl-carrier-protein] C-acyltransferase (decarboxylating) (EC 2.3.1.41), encoded by (Campylobacter_jejuni_NCTC11351__.RAST.CDS.332 or Campylobacter_jejuni_NCTC11351__.RAST.CDS.1411) and Campylobacter_jejuni_NCTC11351__.RAST.CDS.446.
- 9-methyl-3-oxo-decanoyl-ACP + H+ + NADPH <-> 9-methyl-3-hydroxy-decanoyl-ACP + NADP+ in the cytosol. 9-methyl-3-oxo-decanoyl-ACPNADP+ oxidoreductase (EC 1.1.1.100), encoded by Campylobacter_jejuni_NCTC11351__.RAST.CDS.790 or Campylobacter_jejuni_NCTC11351__.RAST.CDS.439.
- 9-methyl-3-hydroxy-decanoyl-ACP -> 9-methyl-trans-dec-2-enoyl-ACP + H2O in the cytosol. 9-methyl-3-hydroxy-decanoyl-ACP hydro-lyase (EC 4.2.1.59), no gene assigned.
- 9-methyl-trans-dec-2-enoyl-ACP + H+ + NADH -> 9-methyl-decanoyl-ACP + NAD+ in the cytosol. 9-methyl-trans-dec-2-enoyl-ACPNAD+ oxidoreductase (A-specific) (EC 1.3.1.9), encoded by Campylobacter_jejuni_NCTC11351__.RAST.CDS.1513.
- 9-methyl-decanoyl-ACP + H+ + Malonyl-[acyl-carrier protein] -> 11-methyl-3-oxo-dodecanoyl-ACP + acyl carrier protein + CO2 in the cytosol. 9-methyl-decanoyl-ACPmalonyl-[acyl-carrier-protein] C-acyltransferase (decarboxylating) (EC 2.3.1.41), encoded by Campylobacter_jejuni_NCTC11351__.RAST.CDS.446 and (Campylobacter_jejuni_NCTC11351__.RAST.CDS.332 or Campylobacter_jejuni_NCTC11351__.RAST.CDS.1411).
- 11-methyl-3-oxo-dodecanoyl-ACP + H+ + NADPH <-> 11-methyl-3-hydroxy-dodecanoyl-ACP + NADP+ in the cytosol. 11-methyl-3-oxo-dodecanoyl-ACPNADP+ oxidoreductase (EC 1.1.1.100), encoded by Campylobacter_jejuni_NCTC11351__.RAST.CDS.790 or Campylobacter_jejuni_NCTC11351__.RAST.CDS.439.
- 11-methyl-3-hydroxy-dodecanoyl-ACP -> 11-methyl-trans-dodec-2-enoyl-ACP + H2O in the cytosol. 11-methyl-3-hydroxy-dodecanoyl-ACP hydro-lyase (EC 4.2.1.59), no gene assigned.
- 11-methyl-trans-dodec-2-enoyl-ACP + H+ + NADH -> 11-methyl-dodecanoyl-ACP + NAD+ in the cytosol. 11-methyl-trans-dodec-2-enoyl-ACPNAD+ oxidoreductase (A-specific) (EC 1.3.1.9), encoded by Campylobacter_jejuni_NCTC11351__.RAST.CDS.1513.
- 11-methyl-dodecanoyl-ACP + H+ + Malonyl-[acyl-carrier protein] -> 13-methyl-3-oxo-tetra-decanoyl-ACP + acyl carrier protein + CO2 in the cytosol. 11-methyl-dodecanoyl-ACPmalonyl-[acyl-carrier-protein] C-acyltransferase (decarboxylating) (EC 2.3.1.41), encoded by Campylobacter_jejuni_NCTC11351__.RAST.CDS.446 and (Campylobacter_jejuni_NCTC11351__.RAST.CDS.332 or Campylobacter_jejuni_NCTC11351__.RAST.CDS.1411).
- 13-methyl-3-oxo-tetra-decanoyl-ACP + H+ + NADPH <-> 13-methyl-3-hydroxy-tetra-decanoyl-ACP + NADP+ in the cytosol. 13-methyl-3-oxo-tetra-decanoyl-ACPNADP+ oxidoreductase (EC 1.1.1.100), encoded by Campylobacter_jejuni_NCTC11351__.RAST.CDS.790 or Campylobacter_jejuni_NCTC11351__.RAST.CDS.439.
- 13-methyl-3-hydroxy-tetra-decanoyl-ACP -> 13-methyl-trans-tetra-dec-2-enoyl-ACP + H2O in the cytosol. 13-methyl-3-hydroxy-tetra-decanoyl-ACP hydro-lyase (EC 4.2.1.59), no gene assigned.
- 13-methyl-trans-tetra-dec-2-enoyl-ACP + H+ + NADH -> 13-methyl-tetra-decanoyl-ACP + NAD+ in the cytosol. 13-methyl-trans-tetra-dec-2-enoyl-ACPNAD+ oxidoreductase (A-specific) (EC 1.3.1.9), encoded by Campylobacter_jejuni_NCTC11351__.RAST.CDS.1513.
- 13-methyl-tetra-decanoyl-ACP + H+ + Malonyl-[acyl-carrier protein] -> 15-methyl-3-oxo-hexa-decanoyl-ACP + acyl carrier protein + CO2 in the cytosol. 13-methyl-tetra-decanoyl-ACPmalonyl-[acyl-carrier-protein] C-acyltransferase (decarboxylating) (EC 2.3.1.41), encoded by Campylobacter_jejuni_NCTC11351__.RAST.CDS.446 and (Campylobacter_jejuni_NCTC11351__.RAST.CDS.1411 or Campylobacter_jejuni_NCTC11351__.RAST.CDS.332).
- 15-methyl-3-oxo-hexa-decanoyl-ACP + H+ + NADPH <-> 15-methyl-3-hydroxy-hexa-decanoyl-ACP + NADP+ in the cytosol. 15-methyl-3-oxo-hexa-decanoyl-ACPNADP+ oxidoreductase (EC 1.1.1.100), encoded by Campylobacter_jejuni_NCTC11351__.RAST.CDS.790 or Campylobacter_jejuni_NCTC11351__.RAST.CDS.439.
- 15-methyl-3-hydroxy-hexa-decanoyl-ACP -> 15-methyl-trans-hexa-dec-2-enoyl-ACP + H2O in the cytosol. 15-methyl-3-hydroxy-hexa-decanoyl-ACP hydro-lyase (EC 4.2.1.59), no gene assigned.
- 15-methyl-trans-hexa-dec-2-enoyl-ACP + H+ + NADH -> 15-methyl-hexa-decanoyl-ACP + NAD+ in the cytosol. 15-methyl-trans-hexa-dec-2-enoyl-ACPNAD+ oxidoreductase (A-specific) (EC 1.3.1.9), encoded by Campylobacter_jejuni_NCTC11351__.RAST.CDS.1513.
- 2-methylbutanoyl-ACP,2-methylbutyryl-ACP + H+ + Malonyl-[acyl-carrier protein] -> 4-methyl-3-oxo-hexanoyl-ACP + acyl carrier protein + CO2 in the cytosol. 4-methyl-3-oxo-hexanoyl-ACPmalonyl-[acyl-carrier-protein] C-acyltransferase (decarboxylating) (EC 2.3.1.41), encoded by Campylobacter_jejuni_NCTC11351__.RAST.CDS.446 and (Campylobacter_jejuni_NCTC11351__.RAST.CDS.1411 or Campylobacter_jejuni_NCTC11351__.RAST.CDS.332).
- 4-methyl-3-oxo-hexanoyl-ACP + H+ + NADPH <-> 4-methyl-3-hydroxy-hexanoyl-ACP + NADP+ in the cytosol. 4-methyl-3-oxo-hexanoyl-ACPNADP+ oxidoreductase (EC 1.1.1.100), encoded by Campylobacter_jejuni_NCTC11351__.RAST.CDS.790 or Campylobacter_jejuni_NCTC11351__.RAST.CDS.439.
- 4-methyl-3-hydroxy-hexanoyl-ACP -> 4-methyl-trans-hex-2-enoyl-ACP + H2O in the cytosol. 4-methyl-3-hydroxy-hexanoyl-ACP hydro-lyase (EC 4.2.1.59), no gene assigned.
- 4-methyl-trans-hex-2-enoyl-ACP + H+ + NADH -> 4-methyl-hexanoyl-ACP + NAD+ in the cytosol. 4-methyl-trans-hex-2-enoyl-ACPNAD+ oxidoreductase (A-specific) (EC 1.3.1.9), encoded by Campylobacter_jejuni_NCTC11351__.RAST.CDS.1513.
- 4-methyl-hexanoyl-ACP + H+ + Malonyl-[acyl-carrier protein] -> 6-methyl-3-oxo-octanoyl-ACP + acyl carrier protein + CO2 in the cytosol. 4-methyl-hexanoyl-ACPmalonyl-[acyl-carrier-protein] C-acyltransferase (decarboxylating) (EC 2.3.1.41), encoded by (Campylobacter_jejuni_NCTC11351__.RAST.CDS.1411 or Campylobacter_jejuni_NCTC11351__.RAST.CDS.332) and Campylobacter_jejuni_NCTC11351__.RAST.CDS.446.
- 6-methyl-3-oxo-octanoyl-ACP + H+ + NADPH <-> 6-methyl-3-hydroxy-octanoyl-ACP + NADP+ in the cytosol. 6-methyl-3-oxo-octanoyl-ACPNADP+ oxidoreductase (EC 1.1.1.100), encoded by Campylobacter_jejuni_NCTC11351__.RAST.CDS.790 or Campylobacter_jejuni_NCTC11351__.RAST.CDS.439.
- 6-methyl-3-hydroxy-octanoyl-ACP -> 6-methyl-trans-oct-2-enoyl-ACP + H2O in the cytosol. 6-methyl-3-hydroxy-octanoyl-ACP hydro-lyase (EC 4.2.1.59), no gene assigned.
- 6-methyl-trans-oct-2-enoyl-ACP + H+ + NADH -> 6-methyl-octanoyl-ACP + NAD+ in the cytosol. 6-methyl-trans-oct-2-enoyl-ACPNAD+ oxidoreductase (A-specific) (EC 1.3.1.9), encoded by Campylobacter_jejuni_NCTC11351__.RAST.CDS.1513.
- 6-methyl-octanoyl-ACP + H+ + Malonyl-[acyl-carrier protein] -> 8-methyl-3-oxo-decanoyl-ACP + acyl carrier protein + CO2 in the cytosol. 6-methyl-octanoyl-ACPmalonyl-[acyl-carrier-protein] C-acyltransferase (decarboxylating) (EC 2.3.1.41), encoded by Campylobacter_jejuni_NCTC11351__.RAST.CDS.446 and (Campylobacter_jejuni_NCTC11351__.RAST.CDS.1411 or Campylobacter_jejuni_NCTC11351__.RAST.CDS.332).
- 8-methyl-3-oxo-decanoyl-ACP + H+ + NADPH <-> 8-methyl-3-hydroxy-decanoyl-ACP + NADP+ in the cytosol. 8-methyl-3-oxo-decanoyl-ACPNADP+ oxidoreductase (EC 1.1.1.100), encoded by Campylobacter_jejuni_NCTC11351__.RAST.CDS.439 or Campylobacter_jejuni_NCTC11351__.RAST.CDS.790.
- 8-methyl-3-hydroxy-decanoyl-ACP -> 8-methyl-trans-dec-2-enoyl-ACP + H2O in the cytosol. 8-methyl-3-hydroxy-decanoyl-ACP hydro-lyase (EC 4.2.1.59), no gene assigned.
- 8-methyl-trans-dec-2-enoyl-ACP + H+ + NADH -> 8-methyl-decanoyl-ACP + NAD+ in the cytosol. 8-methyl-trans-dec-2-enoyl-ACPNAD+ oxidoreductase (A-specific) (EC 1.3.1.9), encoded by Campylobacter_jejuni_NCTC11351__.RAST.CDS.1513.
- 8-methyl-decanoyl-ACP + H+ + Malonyl-[acyl-carrier protein] -> 10-methyl-3-oxo-dodecanoyl-ACP + acyl carrier protein + CO2 in the cytosol. 8-methyl-decanoyl-ACPmalonyl-[acyl-carrier-protein] C-acyltransferase (decarboxylating) (EC 2.3.1.41), encoded by Campylobacter_jejuni_NCTC11351__.RAST.CDS.446 and (Campylobacter_jejuni_NCTC11351__.RAST.CDS.332 or Campylobacter_jejuni_NCTC11351__.RAST.CDS.1411).
- 10-methyl-3-oxo-dodecanoyl-ACP + H+ + NADPH <-> 10-methyl-3-hydroxy-dodecanoyl-ACP + NADP+ in the cytosol. 10-methyl-3-oxo-dodecanoyl-ACPNADP+ oxidoreductase (EC 1.1.1.100), encoded by Campylobacter_jejuni_NCTC11351__.RAST.CDS.790 or Campylobacter_jejuni_NCTC11351__.RAST.CDS.439.
- 10-methyl-3-hydroxy-dodecanoyl-ACP -> 10-methyl-trans-dodec-2-enoyl-ACP + H2O in the cytosol. 10-methyl-3-hydroxy-dodecanoyl-ACP hydro-lyase (EC 4.2.1.59), no gene assigned.
- 10-methyl-trans-dodec-2-enoyl-ACP + H+ + NADH -> 10-methyl-dodecanoyl-ACP + NAD+ in the cytosol. 10-methyl-trans-dodec-2-enoyl-ACPNAD+ oxidoreductase (A-specific) (EC 1.3.1.9), encoded by Campylobacter_jejuni_NCTC11351__.RAST.CDS.1513.
- 10-methyl-dodecanoyl-ACP + H+ + Malonyl-[acyl-carrier protein] -> 12-methyl-3-oxo-tetra-decanoyl-ACP + acyl carrier protein + CO2 in the cytosol. 10-methyl-dodecanoyl-ACPmalonyl-[acyl-carrier-protein] C-acyltransferase (decarboxylating) (EC 2.3.1.41), encoded by (Campylobacter_jejuni_NCTC11351__.RAST.CDS.332 or Campylobacter_jejuni_NCTC11351__.RAST.CDS.1411) and Campylobacter_jejuni_NCTC11351__.RAST.CDS.446.
- 12-methyl-3-oxo-tetra-decanoyl-ACP + H+ + NADPH <-> 12-methyl-3-hydroxy-tetra-decanoyl-ACP + NADP+ in the cytosol. 12-methyl-3-oxo-tetra-decanoyl-ACPNADP+ oxidoreductase (EC 1.1.1.100), encoded by Campylobacter_jejuni_NCTC11351__.RAST.CDS.439 or Campylobacter_jejuni_NCTC11351__.RAST.CDS.790.
- 12-methyl-3-hydroxy-tetra-decanoyl-ACP -> 12-methyl-trans-tetra-dec-2-enoyl-ACP + H2O in the cytosol. 12-methyl-3-hydroxy-tetra-decanoyl-ACP hydro-lyase (EC 4.2.1.59), no gene assigned.
- 12-methyl-trans-tetra-dec-2-enoyl-ACP + H+ + NADH -> 12-methyl-tetra-decanoyl-ACP + NAD+ in the cytosol. 12-methyl-trans-tetra-dec-2-enoyl-ACPNAD+ oxidoreductase (A-specific) (EC 1.3.1.9), encoded by Campylobacter_jejuni_NCTC11351__.RAST.CDS.1513.
- 12-methyl-tetra-decanoyl-ACP + H+ + Malonyl-[acyl-carrier protein] -> 14-methyl-3-oxo-hexa-decanoyl-ACP + acyl carrier protein + CO2 in the cytosol. 12-methyl-tetra-decanoyl-ACPmalonyl-[acyl-carrier-protein] C-acyltransferase (decarboxylating) (EC 2.3.1.41), encoded by Campylobacter_jejuni_NCTC11351__.RAST.CDS.446 and (Campylobacter_jejuni_NCTC11351__.RAST.CDS.1411 or Campylobacter_jejuni_NCTC11351__.RAST.CDS.332).
- 14-methyl-3-oxo-hexa-decanoyl-ACP + H+ + NADPH <-> 14-methyl-3-hydroxy-hexa-decanoyl-ACP + NADP+ in the cytosol. 14-methyl-3-oxo-hexa-decanoyl-ACPNADP+ oxidoreductase (EC 1.1.1.100), encoded by Campylobacter_jejuni_NCTC11351__.RAST.CDS.790 or Campylobacter_jejuni_NCTC11351__.RAST.CDS.439.
- 14-methyl-3-hydroxy-hexa-decanoyl-ACP -> 14-methyl-trans-hexa-dec-2-enoyl-ACP + H2O in the cytosol. 14-methyl-3-hydroxy-hexa-decanoyl-ACP hydro-lyase (EC 4.2.1.59), no gene assigned.
- 14-methyl-trans-hexa-dec-2-enoyl-ACP + H+ + NADH -> 14-methyl-hexa-decanoyl-ACP + NAD+ in the cytosol. 14-methyl-trans-hexa-dec-2-enoyl-ACPNAD+ oxidoreductase (A-specific) (EC 1.3.1.9), encoded by Campylobacter_jejuni_NCTC11351__.RAST.CDS.1513.
- 10-methyl-trans-undec-2-enoyl-ACP + H+ + NADH -> 10-methyl-undecanoyl-ACP + NAD+ in the cytosol. 10-methyl-trans-undec-2-enoyl-ACPNAD+ oxidoreductase (A-specific) (EC 1.3.1.9), encoded by Campylobacter_jejuni_NCTC11351__.RAST.CDS.1513.
- 10-methyl-undecanoyl-ACP + H+ + Malonyl-[acyl-carrier protein] -> 12-methyl-3-oxo-tridecanoyl-ACP + acyl carrier protein + CO2 in the cytosol. 10-methyl-undecanoyl-ACPmalonyl-[acyl-carrier-protein] C-acyltransferase (decarboxylating) (EC 2.3.1.41), encoded by Campylobacter_jejuni_NCTC11351__.RAST.CDS.446 and (Campylobacter_jejuni_NCTC11351__.RAST.CDS.332 or Campylobacter_jejuni_NCTC11351__.RAST.CDS.1411).
- 12-methyl-3-oxo-tridecanoyl-ACP + H+ + NADPH <-> 12-methyl-3-hydroxy-tridecanoyl-ACP + NADP+ in the cytosol. 12-methyl-3-oxo-tridecanoyl-ACPNADP+ oxidoreductase (EC 1.1.1.100), encoded by Campylobacter_jejuni_NCTC11351__.RAST.CDS.439 or Campylobacter_jejuni_NCTC11351__.RAST.CDS.790.
- 12-methyl-trans-tridec-2-enoyl-ACP + H+ + NADH -> 12-methyl-tridecanoyl-ACP + NAD+ in the cytosol. 12-methyl-trans-tridec-2-enoyl-ACPNAD+ oxidoreductase (A-specific) (EC 1.3.1.9), encoded by Campylobacter_jejuni_NCTC11351__.RAST.CDS.1513.
- 12-methyl-tridecanoyl-ACP + H+ + Malonyl-[acyl-carrier protein] -> 14-methyl-3-oxo-pentadecanoyl-ACP + acyl carrier protein + CO2 in the cytosol. 12-methyl-tridecanoyl-ACPmalonyl-[acyl-carrier-protein] C-acyltransferase (decarboxylating) (EC 2.3.1.41), encoded by Campylobacter_jejuni_NCTC11351__.RAST.CDS.446 and (Campylobacter_jejuni_NCTC11351__.RAST.CDS.1411 or Campylobacter_jejuni_NCTC11351__.RAST.CDS.332).
- 14-methyl-3-oxo-pentadecanoyl-ACP + H+ + NADPH <-> 14-methyl-3-hydroxy-pentadecanoyl-ACP + NADP+ in the cytosol. 14-methyl-3-oxo-pentadecanoyl-ACPNADP+ oxidoreductase (EC 1.1.1.100), encoded by Campylobacter_jejuni_NCTC11351__.RAST.CDS.439 or Campylobacter_jejuni_NCTC11351__.RAST.CDS.790.
- 14-methyl-trans-pentadec-2-enoyl-ACP + H+ + NADH -> 14-methyl-pentadecanoyl-ACP + NAD+ in the cytosol. 14-methyl-trans-pentadec-2-enoyl-ACPNAD+ oxidoreductase (A-specific) (EC 1.3.1.9), encoded by Campylobacter_jejuni_NCTC11351__.RAST.CDS.1513.
- H+ + NADH + trans-Hexadec-2-enoyl-[acyl-carrier protein] -> NAD+ + Palmitoyl-ACP (n-C16:0ACP) in the cytosol. enoyl-[acyl-carrier-protein] reductase (NADH) (n-C16:0) (EC 1.3.1.9), encoded by Campylobacter_jejuni_NCTC11351__.RAST.CDS.1513.
- H+ + Malonyl-[acyl-carrier protein] + Palmitoyl-ACP (n-C16:0ACP) -> 3-Oxooctadecanoyl-[acyl-carrier protein] + acyl carrier protein + CO2 in the cytosol. 3-oxoacyl-[acyl-carrier-protein] synthase (n-C18:0) (EC 2.3.1.41), encoded by (Campylobacter_jejuni_NCTC11351__.RAST.CDS.1411 or Campylobacter_jejuni_NCTC11351__.RAST.CDS.332) and Campylobacter_jejuni_NCTC11351__.RAST.CDS.446.
- 3-Oxooctadecanoyl-[acyl-carrier protein] + H+ + NADPH <-> (R)-3-Hydroxyoctadecanoyl-[acyl-carrier protein] + NADP+ in the cytosol. 3-oxoacyl-[acyl-carrier-protein] reductase (n-C18:0) (EC 1.1.1.100), encoded by Campylobacter_jejuni_NCTC11351__.RAST.CDS.790 or Campylobacter_jejuni_NCTC11351__.RAST.CDS.439.
- H+ + NADH + trans-octadec-2-enoyl-[acyl-carrier protein] -> NAD+ + Octadecanoyl-ACP (n-C18:0ACP) in the cytosol. enoyl-[acyl-carrier-protein] reductase (NADH) (n-C18:0) (EC 1.3.1.9), encoded by Campylobacter_jejuni_NCTC11351__.RAST.CDS.1513.
- 4-methyl-trans-pent-2-enoyl-ACP + H+ + NADH -> 4-methyl-pentanoyl-ACP + NAD+ in the cytosol. 4-methyl-trans-pent-2-enoyl-ACPNAD+ oxidoreductase (A-specific) (EC 1.3.1.9), encoded by Campylobacter_jejuni_NCTC11351__.RAST.CDS.1513.
- 4-methyl-pentanoyl-ACP + H+ + Malonyl-[acyl-carrier protein] -> 6-methyl-3-oxo-heptanoyl-ACP + acyl carrier protein + CO2 in the cytosol. 4-methyl-pentanoyl-ACPmalonyl-[acyl-carrier-protein] C-acyltransferase (decarboxylating) (EC 2.3.1.41), encoded by Campylobacter_jejuni_NCTC11351__.RAST.CDS.446 and (Campylobacter_jejuni_NCTC11351__.RAST.CDS.332 or Campylobacter_jejuni_NCTC11351__.RAST.CDS.1411).
- 6-methyl-3-oxo-heptanoyl-ACP + H+ + NADPH <-> 6-methyl-3-hydroxy-heptanoyl-ACP + NADP+ in the cytosol. 6-methyl-3-oxo-heptanoyl-ACPNADP+ oxidoreductase (EC 1.1.1.100), encoded by Campylobacter_jejuni_NCTC11351__.RAST.CDS.790 or Campylobacter_jejuni_NCTC11351__.RAST.CDS.439.
- 6-methyl-trans-hept-2-enoyl-ACP + H+ + NADH -> 6-methyl-heptanoyl-ACP + NAD+ in the cytosol. 6-methyl-trans-hept-2-enoyl-ACPNAD+ oxidoreductase (A-specific) (EC 1.3.1.9), encoded by Campylobacter_jejuni_NCTC11351__.RAST.CDS.1513.
- 6-methyl-heptanoyl-ACP + H+ + Malonyl-[acyl-carrier protein] -> 8-methyl-3-oxo-nonanoyl-ACP + acyl carrier protein + CO2 in the cytosol. 6-methyl-heptanoyl-ACPmalonyl-[acyl-carrier-protein] C-acyltransferase (decarboxylating) (EC 2.3.1.41), encoded by (Campylobacter_jejuni_NCTC11351__.RAST.CDS.1411 or Campylobacter_jejuni_NCTC11351__.RAST.CDS.332) and Campylobacter_jejuni_NCTC11351__.RAST.CDS.446.
- 8-methyl-3-oxo-nonanoyl-ACP + H+ + NADPH <-> 8-methyl-3-hydroxy-nonanoyl-ACP + NADP+ in the cytosol. 8-methyl-3-oxo-nonanoyl-ACPNADP+ oxidoreductase (EC 1.1.1.100), encoded by Campylobacter_jejuni_NCTC11351__.RAST.CDS.790 or Campylobacter_jejuni_NCTC11351__.RAST.CDS.439.
- 8-methyl-trans-non-2-enoyl-ACP + H+ + NADH -> 8-methyl-nonanoyl-ACP + NAD+ in the cytosol. 8-methyl-trans-non-2-enoyl-ACPNAD+ oxidoreductase (A-specific) (EC 1.3.1.9), encoded by Campylobacter_jejuni_NCTC11351__.RAST.CDS.1513.
- 8-methyl-nonanoyl-ACP + H+ + Malonyl-[acyl-carrier protein] -> 10-methyl-3-oxo-undecanoyl-ACP + acyl carrier protein + CO2 in the cytosol. 8-methyl-nonanoyl-ACPmalonyl-[acyl-carrier-protein] C-acyltransferase (decarboxylating) (EC 2.3.1.41), encoded by Campylobacter_jejuni_NCTC11351__.RAST.CDS.446 and (Campylobacter_jejuni_NCTC11351__.RAST.CDS.332 or Campylobacter_jejuni_NCTC11351__.RAST.CDS.1411).
- 10-methyl-3-oxo-undecanoyl-ACP + H+ + NADPH <-> 10-methyl-3-hydroxy-undecanoyl-ACP + NADP+ in the cytosol. 10-methyl-3-oxo-undecanoyl-ACPNADP+ oxidoreductase (EC 1.1.1.100), encoded by Campylobacter_jejuni_NCTC11351__.RAST.CDS.790 or Campylobacter_jejuni_NCTC11351__.RAST.CDS.439.
- ATP + CoA + tetradecanoate (n-C14:0) -> AMP + Diphosphate + Tetradecanoyl-CoA (n-C14:0CoA) in the cytosol. Fatty-Acid- Coenzyme A Ligase (Tetradecanoate) (EC 6.2.1.3), no gene assigned.
- Acetyl-ACP + H+ + Malonyl-[acyl-carrier protein] -> acyl carrier protein + Acetoacetyl-ACP + CO2 in the cytosol. beta-ketoacyl-ACP synthase (EC 2.3.1.41), encoded by Campylobacter_jejuni_NCTC11351__.RAST.CDS.446 and (Campylobacter_jejuni_NCTC11351__.RAST.CDS.1411 or Campylobacter_jejuni_NCTC11351__.RAST.CDS.332).
- Acetoacetyl-ACP + H+ + NADPH <-> (3R)-3-Hydroxyacyl-[acyl-carrier protein] + NADP+ in the cytosol. 3-oxoacyl-[acyl-carrier-protein] reductase (n-C4:0) (EC 1.1.1.100), encoded by Campylobacter_jejuni_NCTC11351__.RAST.CDS.790 or Campylobacter_jejuni_NCTC11351__.RAST.CDS.439.
- (3R)-3-Hydroxyacyl-[acyl-carrier protein] -> But-2-enoyl-[acyl-carrier protein] + H2O in the cytosol. 3-hydroxyacyl-[acyl-carrier-protein] dehydratase (n-C4:0) (EC 4.2.1.59), no gene assigned.
- But-2-enoyl-[acyl-carrier protein] + H+ + NADH -> Butyryl-ACP (n-C4:0ACP) + NAD+ in the cytosol. enoyl-[acyl-carrier-protein] reductase (NADH) (n-C4:0) (EC 1.3.1.9), encoded by Campylobacter_jejuni_NCTC11351__.RAST.CDS.1513.
- Butyryl-ACP (n-C4:0ACP) + H+ + Malonyl-[acyl-carrier protein] -> 3-Oxohexanoyl-[acyl-carrier protein] + acyl carrier protein + CO2 in the cytosol. 3-oxoacyl-[acyl-carrier-protein] synthase (n-C6:0) (EC 2.3.1.41), encoded by (Campylobacter_jejuni_NCTC11351__.RAST.CDS.332 or Campylobacter_jejuni_NCTC11351__.RAST.CDS.1411) and Campylobacter_jejuni_NCTC11351__.RAST.CDS.446.
- 3-Oxohexanoyl-[acyl-carrier protein] + H+ + NADPH <-> (R)-3-Hydroxyhexanoyl-[acyl-carrier protein] + NADP+ in the cytosol. 3-oxoacyl-[acyl-carrier-protein] reductase (n-C6:0) (EC 1.1.1.100), encoded by Campylobacter_jejuni_NCTC11351__.RAST.CDS.790 or Campylobacter_jejuni_NCTC11351__.RAST.CDS.439.
- (R)-3-Hydroxyhexanoyl-[acyl-carrier protein] -> H2O + trans-Hex-2-enoyl-[acyl-carrier protein] in the cytosol. 3-hydroxyacyl-[acyl-carrier-protein] dehydratase (n-C6:0) (EC 4.2.1.59), no gene assigned.
- H+ + NADH + trans-Hex-2-enoyl-[acyl-carrier protein] -> Hexanoyl-ACP (n-C6:0ACP) + NAD+ in the cytosol. enoyl-[acyl-carrier-protein] reductase (NADH) (n-C6:0) (EC 1.3.1.9), encoded by Campylobacter_jejuni_NCTC11351__.RAST.CDS.1513.
- H+ + Hexanoyl-ACP (n-C6:0ACP) + Malonyl-[acyl-carrier protein] -> 3-Oxooctanoyl-[acyl-carrier protein] + acyl carrier protein + CO2 in the cytosol. 3-oxoacyl-[acyl-carrier-protein] synthase (n-C8:0) (EC 2.3.1.41), encoded by (Campylobacter_jejuni_NCTC11351__.RAST.CDS.1411 or Campylobacter_jejuni_NCTC11351__.RAST.CDS.332) and Campylobacter_jejuni_NCTC11351__.RAST.CDS.446.
- 3-Oxooctanoyl-[acyl-carrier protein] + H+ + NADPH <-> (R)-3-Hydroxyoctanoyl-[acyl-carrier protein] + NADP+ in the cytosol. 3-oxoacyl-[acyl-carrier-protein] reductase (n-C8:0) (EC 1.1.1.100), encoded by Campylobacter_jejuni_NCTC11351__.RAST.CDS.439 or Campylobacter_jejuni_NCTC11351__.RAST.CDS.790.
- (R)-3-Hydroxyoctanoyl-[acyl-carrier protein] -> H2O + trans-Oct-2-enoyl-[acyl-carrier protein] in the cytosol. 3-hydroxyacyl-[acyl-carrier-protein] dehydratase (n-C8:0) (EC 4.2.1.59), no gene assigned.
- H+ + NADH + trans-Oct-2-enoyl-[acyl-carrier protein] -> NAD+ + Octanoyl-ACP (n-C8:0ACP) in the cytosol. enoyl-[acyl-carrier-protein] reductase (NADH) (n-C8:0) (EC 1.3.1.9), encoded by Campylobacter_jejuni_NCTC11351__.RAST.CDS.1513.
- H+ + Malonyl-[acyl-carrier protein] + Octanoyl-ACP (n-C8:0ACP) -> 3-Oxodecanoyl-[acyl-carrier protein] + acyl carrier protein + CO2 in the cytosol. 3-oxoacyl-[acyl-carrier-protein] synthase (n-C10:0) (EC 2.3.1.41), encoded by (Campylobacter_jejuni_NCTC11351__.RAST.CDS.1411 or Campylobacter_jejuni_NCTC11351__.RAST.CDS.332) and Campylobacter_jejuni_NCTC11351__.RAST.CDS.446.
- 3-Oxodecanoyl-[acyl-carrier protein] + H+ + NADPH <-> (R)-3-Hydroxydecanoyl-[acyl-carrier protein] + NADP+ in the cytosol. 3-oxoacyl-[acyl-carrier-protein] reductase (n-C10:0) (EC 1.1.1.100), encoded by Campylobacter_jejuni_NCTC11351__.RAST.CDS.790 or Campylobacter_jejuni_NCTC11351__.RAST.CDS.439.
- (R)-3-Hydroxydecanoyl-[acyl-carrier protein] -> H2O + trans-Dec-2-enoyl-[acyl-carrier protein] in the cytosol. 3-hydroxyacyl-[acyl-carrier-protein] dehydratase (n-C10:0) (EC 4.2.1.59), no gene assigned.
- H+ + NADH + trans-Dec-2-enoyl-[acyl-carrier protein] -> Decanoyl-ACP (n-C10:0ACP) + NAD+ in the cytosol. enoyl-[acyl-carrier-protein] reductase (NADH) (n-C10:0) (EC 1.3.1.9), encoded by Campylobacter_jejuni_NCTC11351__.RAST.CDS.1513.
- Decanoyl-ACP (n-C10:0ACP) + H+ + Malonyl-[acyl-carrier protein] -> 3-Oxododecanoyl-[acyl-carrier protein] + acyl carrier protein + CO2 in the cytosol. 3-oxoacyl-[acyl-carrier-protein] synthase (n-C12:0) (EC 2.3.1.41), encoded by (Campylobacter_jejuni_NCTC11351__.RAST.CDS.1411 or Campylobacter_jejuni_NCTC11351__.RAST.CDS.332) and Campylobacter_jejuni_NCTC11351__.RAST.CDS.446.
- 3-Oxododecanoyl-[acyl-carrier protein] + H+ + NADPH <-> (R)-3-Hydroxydodecanoyl-[acyl-carrier protein] + NADP+ in the cytosol. 3-oxoacyl-[acyl-carrier-protein] reductase (n-C12:0) (EC 1.1.1.100), encoded by Campylobacter_jejuni_NCTC11351__.RAST.CDS.790 or Campylobacter_jejuni_NCTC11351__.RAST.CDS.439.
- (R)-3-Hydroxydodecanoyl-[acyl-carrier protein] -> H2O + trans-Dodec-2-enoyl-[acyl-carrier protein] in the cytosol. 3-hydroxyacyl-[acyl-carrier-protein] dehydratase (n-C12:0) (EC 4.2.1.59), no gene assigned.
- H+ + NADH + trans-Dodec-2-enoyl-[acyl-carrier protein] -> Dodecanoyl-ACP (n-C12:0ACP) + NAD+ in the cytosol. enoyl-[acyl-carrier-protein] reductase (NADH) (n-C12:0) (EC 1.3.1.9), encoded by Campylobacter_jejuni_NCTC11351__.RAST.CDS.1513.
- Acetoacetyl-ACP + 23 H+ + 7 Malonyl-[acyl-carrier protein] + 16 NADPH -> 7 acyl carrier protein + 7 CO2 + 8 H2O + 16 NADP+ + Octadecanoyl-ACP (n-C18:0ACP) in the cytosol. Fatty acid biosynthesis (n-C18:0), no gene assigned.